Organism: Catellatospora methionotrophica. Proteins placed by automatic annotation (unreviewed entries).

Member: apolipoprotein N-acyltransferase (EC 2.3.1.269). Genes: lnt_1 (Cme02nite_29010, A0A8J3PFC5)
  N-terminal S-1,2-diacyl-sn-glyceryl-L-cysteinyl-[lipoprotein] + a glycerophospholipid = N-acyl-S-1,2-diacyl-sn-glyceryl-L-cysteinyl-[lipoprotein] + a 2-acyl-sn-glycero-3-phospholipid + H(+) [RHEA:48228]

Pathway: lipoprotein biosynthesis (N-acyl transfer) (protein modification) in Catellatospora methionotrophica.
